Thiamine metabolism in Kurthia senegalensis JC8E
Subsystem of AGORA2 Kurthia senegalensis JC8E, a genome-scale metabolic model of Kurthia senegalensis JC8E, version 2.01. It holds 6 reactions and 6 genes.
Reactions are grouped by the subsystem they have in other AGORA2 strains.

reaction | equation | compartment | EC | gene rule | PMID
HETZK: hydroxyethylthiazole kinase | 4-Methyl-5-(2-hydroxyethyl)-thiazole + ATP -> 4-Methyl-5-(2-phosphoethyl)-thiazole + ADP + H+ | cytoplasm | 2.7.1.50 | KSHG_RS08375 | -
TMPPP: thiamine-phosphate diphosphorylase | 2-Methyl-4-amino-5-hydroxymethylpyrimidine diphosphate + 4-Methyl-5-(2-phosphoethyl)-thiazole + H+ -> Diphosphate + Thiamin monophosphate | cytoplasm | 2.5.1.3 | KSHG_RS08365 | -
HMPK1: hydroxymethylpyrimidine kinase (ATP) | 4-Amino-5-hydroxymethyl-2-methylpyrimidine + ATP -> 4-Amino-2-methyl-5-phosphomethylpyrimidine + ADP + H+ | cytoplasm | 2.7.1.49 | KSHG_RS08370 | -
PMPK: phosphomethylpyrimidine kinase | 4-Amino-2-methyl-5-phosphomethylpyrimidine + ATP -> 2-Methyl-4-amino-5-hydroxymethylpyrimidine diphosphate + ADP | cytoplasm | 2.7.4.7 | KSHG_RS08370 | -
THZPSN: thiazole phosphate synthesis | ATP + L-cysteine + 1-deoxy-D-xylulose 5-phosphate + L-tyrosine -> 4-Hydroxy-benzyl alcohol + 4-Methyl-5-(2-phosphoethyl)-thiazole + L-alanine + AMP + CO2 + H2O + H+ + Diphosphate | cytoplasm | - | (KSHG_RS07010 or KSHG_RS06250) and unknown genes | -
TMDPK: Thiamin Pyrophosphokinase (Ec 2.7.6.2) | ATP + Thiamin -> AMP + H+ + Thiamine diphosphate | cytoplasm | 2.7.6.2 | KSHG_RS03040 | -